Regulon: maker-scaffold15610-augustus-gene-0.4 targets (part 2 of 2)
Species: Castanea mollissima
Database: PlantRegMap

Genes with the motif in their promoter, continued:
maker-scaffold00050-snap-gene-1.60, maker-scaffold00059-snap-gene-0.36, maker-scaffold00059-snap-gene-1.45, maker-scaffold00064-augustus-gene-0.30, maker-scaffold00083-snap-gene-0.34, maker-scaffold00102-augustus-gene-1.24, maker-scaffold00108-augustus-gene-0.26, maker-scaffold00127-snap-gene-0.32, maker-scaffold00133-augustus-gene-1.20, maker-scaffold00138-augustus-gene-1.39, maker-scaffold00180-augustus-gene-1.13, maker-scaffold00190-augustus-gene-0.33, maker-scaffold00219-augustus-gene-1.12, maker-scaffold00221-augustus-gene-1.26, maker-scaffold00221-snap-gene-0.32, maker-scaffold00222-augustus-gene-0.56, maker-scaffold00234-snap-gene-0.32, maker-scaffold00236-snap-gene-0.29, maker-scaffold00243-snap-gene-1.20, maker-scaffold00248-snap-gene-0.32, maker-scaffold00250-snap-gene-0.36, maker-scaffold00268-snap-gene-0.39, maker-scaffold00293-augustus-gene-1.11, maker-scaffold00305-augustus-gene-1.16, maker-scaffold00323-augustus-gene-0.48,
maker-scaffold00347-augustus-gene-0.37, maker-scaffold00358-augustus-gene-1.16, maker-scaffold00360-snap-gene-0.29, maker-scaffold00365-snap-gene-0.40, maker-scaffold00372-augustus-gene-0.36, maker-scaffold00373-snap-gene-0.37, maker-scaffold00382-snap-gene-0.34, maker-scaffold00384-snap-gene-0.36, maker-scaffold00393-snap-gene-1.15, maker-scaffold00396-augustus-gene-0.31, maker-scaffold00410-augustus-gene-1.19, maker-scaffold00469-augustus-gene-0.34, maker-scaffold00488-augustus-gene-1.8, maker-scaffold00501-augustus-gene-1.5, maker-scaffold00504-augustus-gene-1.13, maker-scaffold00534-augustus-gene-0.32, maker-scaffold00540-snap-gene-0.43, maker-scaffold00572-snap-gene-0.36, maker-scaffold00578-augustus-gene-0.24, maker-scaffold00615-augustus-gene-0.46, maker-scaffold00648-augustus-gene-0.50, maker-scaffold00648-augustus-gene-0.52, maker-scaffold00657-snap-gene-0.38, maker-scaffold00657-snap-gene-0.39, maker-scaffold00708-snap-gene-0.46,
maker-scaffold00721-snap-gene-0.26, maker-scaffold00729-snap-gene-0.50, maker-scaffold00733-snap-gene-0.55, maker-scaffold00749-augustus-gene-0.30, maker-scaffold00752-snap-gene-0.34, maker-scaffold00754-snap-gene-0.39, maker-scaffold00779-augustus-gene-0.29, maker-scaffold00796-snap-gene-0.47, maker-scaffold00806-augustus-gene-0.44, maker-scaffold00806-snap-gene-0.50, maker-scaffold00814-snap-gene-0.37, maker-scaffold00825-augustus-gene-0.43, maker-scaffold00856-augustus-gene-0.32, maker-scaffold00861-augustus-gene-0.21, maker-scaffold00862-augustus-gene-0.43, maker-scaffold00875-augustus-gene-0.45, maker-scaffold00905-snap-gene-0.49, maker-scaffold01011-augustus-gene-0.42, maker-scaffold01049-augustus-gene-0.35, maker-scaffold01054-augustus-gene-0.40, maker-scaffold01175-snap-gene-0.34, maker-scaffold01228-snap-gene-0.69, maker-scaffold01256-augustus-gene-0.30, maker-scaffold01309-augustus-gene-0.32, maker-scaffold01311-snap-gene-0.31,
maker-scaffold01334-augustus-gene-0.32, maker-scaffold01361-augustus-gene-0.25, maker-scaffold01363-snap-gene-0.34, maker-scaffold01366-augustus-gene-0.25, maker-scaffold01417-augustus-gene-0.30, maker-scaffold01432-augustus-gene-0.40, maker-scaffold01488-augustus-gene-0.39, maker-scaffold01508-augustus-gene-0.34, maker-scaffold01514-augustus-gene-0.23, maker-scaffold01532-augustus-gene-0.21, maker-scaffold01604-snap-gene-0.36, maker-scaffold01619-snap-gene-0.31, maker-scaffold01645-snap-gene-0.35, maker-scaffold01649-augustus-gene-0.27, maker-scaffold01663-augustus-gene-0.28, maker-scaffold01695-augustus-gene-0.23, maker-scaffold01746-snap-gene-0.21, maker-scaffold01795-snap-gene-0.38, maker-scaffold01809-augustus-gene-0.17, maker-scaffold01810-augustus-gene-0.25, maker-scaffold01900-augustus-gene-0.36, maker-scaffold01982-augustus-gene-0.16, maker-scaffold01987-augustus-gene-0.28, maker-scaffold02027-augustus-gene-0.36, maker-scaffold02030-snap-gene-0.28,
maker-scaffold02041-augustus-gene-0.36, maker-scaffold02045-augustus-gene-0.25, maker-scaffold02119-snap-gene-0.34, maker-scaffold02124-augustus-gene-0.27, maker-scaffold02128-augustus-gene-0.20, maker-scaffold02148-augustus-gene-0.31, maker-scaffold02231-snap-gene-0.26, maker-scaffold02325-snap-gene-0.32, maker-scaffold02353-augustus-gene-0.31, maker-scaffold02427-snap-gene-0.36, maker-scaffold02443-augustus-gene-0.23, maker-scaffold02544-augustus-gene-0.20, maker-scaffold02551-augustus-gene-0.30, maker-scaffold02576-augustus-gene-0.17, maker-scaffold02578-snap-gene-0.31, maker-scaffold02616-augustus-gene-0.20, maker-scaffold02677-snap-gene-0.23, maker-scaffold02688-augustus-gene-0.23, maker-scaffold02744-snap-gene-0.22, maker-scaffold02764-augustus-gene-0.16, maker-scaffold02772-snap-gene-0.26, maker-scaffold02783-snap-gene-0.28, maker-scaffold02783-snap-gene-0.30, maker-scaffold02839-snap-gene-0.21, maker-scaffold02910-snap-gene-0.22,
maker-scaffold02930-augustus-gene-0.11, maker-scaffold02941-snap-gene-0.20, maker-scaffold02951-augustus-gene-0.24, maker-scaffold02980-augustus-gene-0.9, maker-scaffold03056-snap-gene-0.18, maker-scaffold03151-snap-gene-0.30, maker-scaffold03165-snap-gene-0.21, maker-scaffold03188-augustus-gene-0.17, maker-scaffold03197-snap-gene-0.25, maker-scaffold03201-snap-gene-0.26, maker-scaffold03214-snap-gene-0.19, maker-scaffold03306-snap-gene-0.30, maker-scaffold03313-snap-gene-0.22, maker-scaffold03355-snap-gene-0.21, maker-scaffold03450-augustus-gene-0.18, maker-scaffold03460-augustus-gene-0.23, maker-scaffold03548-snap-gene-0.20, maker-scaffold03548-snap-gene-0.21, maker-scaffold03643-augustus-gene-0.21, maker-scaffold03701-snap-gene-0.13, maker-scaffold03798-augustus-gene-0.13, maker-scaffold03854-snap-gene-0.19, maker-scaffold03873-augustus-gene-0.23, maker-scaffold03880-snap-gene-0.33, maker-scaffold03921-snap-gene-0.20,
maker-scaffold03974-snap-gene-0.22, maker-scaffold04044-snap-gene-0.23, maker-scaffold04049-snap-gene-0.25, maker-scaffold04066-augustus-gene-0.18, maker-scaffold04072-augustus-gene-0.15, maker-scaffold04080-snap-gene-0.14, maker-scaffold04133-augustus-gene-0.14, maker-scaffold04148-augustus-gene-0.17, maker-scaffold04212-augustus-gene-0.24, maker-scaffold04215-augustus-gene-0.14, maker-scaffold04218-snap-gene-0.21, maker-scaffold04231-snap-gene-0.31, maker-scaffold04232-snap-gene-0.24, maker-scaffold04412-snap-gene-0.20, maker-scaffold04413-augustus-gene-0.19, maker-scaffold04448-snap-gene-0.14, maker-scaffold04569-augustus-gene-0.23, maker-scaffold04577-snap-gene-0.13, maker-scaffold04613-snap-gene-0.19, maker-scaffold04746-snap-gene-0.21, maker-scaffold04811-augustus-gene-0.8, maker-scaffold04901-snap-gene-0.18, maker-scaffold04983-augustus-gene-0.19, maker-scaffold04985-augustus-gene-0.10, maker-scaffold05161-augustus-gene-0.16,
maker-scaffold05207-augustus-gene-0.12, maker-scaffold05209-snap-gene-0.14, maker-scaffold05327-augustus-gene-0.11, maker-scaffold05409-augustus-gene-0.15, maker-scaffold05636-augustus-gene-0.9, maker-scaffold05788-snap-gene-0.16, maker-scaffold05856-augustus-gene-0.16, maker-scaffold05894-snap-gene-0.11, maker-scaffold05909-augustus-gene-0.12, maker-scaffold06208-augustus-gene-0.15, maker-scaffold06242-snap-gene-0.8, maker-scaffold06267-augustus-gene-0.18, maker-scaffold06284-snap-gene-0.15, maker-scaffold06290-snap-gene-0.14, maker-scaffold06363-snap-gene-0.17, maker-scaffold06401-snap-gene-0.15, maker-scaffold06406-snap-gene-0.14, maker-scaffold06418-augustus-gene-0.11, maker-scaffold06443-snap-gene-0.14, maker-scaffold06474-augustus-gene-0.10, maker-scaffold06482-snap-gene-0.6, maker-scaffold06517-snap-gene-0.18, maker-scaffold06573-snap-gene-0.13, maker-scaffold06610-augustus-gene-0.21, maker-scaffold06659-augustus-gene-0.10,
maker-scaffold06684-augustus-gene-0.15, maker-scaffold06932-augustus-gene-0.9, maker-scaffold06941-augustus-gene-0.6, maker-scaffold06961-snap-gene-0.6, maker-scaffold07040-snap-gene-0.15, maker-scaffold07077-augustus-gene-0.11, maker-scaffold07178-augustus-gene-0.12, maker-scaffold07227-snap-gene-0.23, maker-scaffold07244-augustus-gene-0.7, maker-scaffold07302-snap-gene-0.12, maker-scaffold07526-snap-gene-0.16, maker-scaffold07675-augustus-gene-0.12, maker-scaffold07693-snap-gene-0.19, maker-scaffold07730-snap-gene-0.14, maker-scaffold08077-snap-gene-0.8, maker-scaffold08080-snap-gene-0.21, maker-scaffold08114-snap-gene-0.11, maker-scaffold08288-snap-gene-0.12, maker-scaffold08296-snap-gene-0.14, maker-scaffold08404-snap-gene-0.14, maker-scaffold08420-augustus-gene-0.16, maker-scaffold08457-snap-gene-0.10, maker-scaffold08708-snap-gene-0.9, maker-scaffold08829-snap-gene-0.9, maker-scaffold09082-augustus-gene-0.12,
maker-scaffold09121-snap-gene-0.15, maker-scaffold09329-augustus-gene-0.12, maker-scaffold09432-augustus-gene-0.9, maker-scaffold09464-snap-gene-0.9, maker-scaffold09486-snap-gene-0.10, maker-scaffold09526-snap-gene-0.8, maker-scaffold09862-snap-gene-0.8, maker-scaffold09919-augustus-gene-0.10, maker-scaffold10062-snap-gene-0.10, maker-scaffold10185-augustus-gene-0.16, maker-scaffold10209-snap-gene-0.5, maker-scaffold10472-augustus-gene-0.6, maker-scaffold10502-snap-gene-0.11, maker-scaffold10546-snap-gene-0.13, maker-scaffold10561-augustus-gene-0.11, maker-scaffold10720-augustus-gene-0.8, maker-scaffold10852-snap-gene-0.12, maker-scaffold10976-snap-gene-0.4, maker-scaffold11043-snap-gene-0.6, maker-scaffold11057-snap-gene-0.9, maker-scaffold11079-snap-gene-0.8, maker-scaffold11140-snap-gene-0.6, maker-scaffold11144-augustus-gene-0.7, maker-scaffold11450-snap-gene-0.5, maker-scaffold11462-augustus-gene-0.10,
maker-scaffold11462-augustus-gene-0.9, maker-scaffold11570-augustus-gene-0.6, maker-scaffold11695-augustus-gene-0.4, maker-scaffold11696-snap-gene-0.4, maker-scaffold11722-augustus-gene-0.7, maker-scaffold11748-snap-gene-0.6, maker-scaffold11977-snap-gene-0.9, maker-scaffold12194-augustus-gene-0.5, maker-scaffold12215-snap-gene-0.12, maker-scaffold12646-snap-gene-0.11, maker-scaffold12877-augustus-gene-0.4, maker-scaffold12883-snap-gene-0.3, maker-scaffold12905-snap-gene-0.10, maker-scaffold13019-augustus-gene-0.6, maker-scaffold13553-snap-gene-0.9, maker-scaffold13653-snap-gene-0.7, maker-scaffold13706-augustus-gene-0.6, maker-scaffold13790-augustus-gene-0.5, maker-scaffold14016-augustus-gene-0.5, maker-scaffold14064-snap-gene-0.10, maker-scaffold14257-augustus-gene-0.4, maker-scaffold14544-augustus-gene-0.5, maker-scaffold14698-snap-gene-0.11, maker-scaffold14752-snap-gene-0.8, maker-scaffold14847-augustus-gene-0.4,
maker-scaffold14894-augustus-gene-0.9, maker-scaffold15013-snap-gene-0.4, maker-scaffold15270-augustus-gene-0.5, maker-scaffold15317-augustus-gene-0.2, maker-scaffold15474-augustus-gene-0.10, maker-scaffold15818-augustus-gene-0.4, maker-scaffold16199-augustus-gene-0.6, maker-scaffold16535-snap-gene-0.6, maker-scaffold16566-augustus-gene-0.5, maker-scaffold16671-snap-gene-0.4, maker-scaffold16869-augustus-gene-0.6, maker-scaffold17003-snap-gene-0.3, maker-scaffold17045-augustus-gene-0.3, maker-scaffold17072-snap-gene-0.3, maker-scaffold17120-snap-gene-0.4, maker-scaffold17476-snap-gene-0.6, maker-scaffold17933-snap-gene-0.4, maker-scaffold18731-snap-gene-0.6, maker-scaffold18791-snap-gene-0.2, maker-scaffold18927-augustus-gene-0.5, maker-scaffold19124-snap-gene-0.3, maker-scaffold19225-snap-gene-0.7, maker-scaffold19255-snap-gene-0.5, maker-scaffold19842-augustus-gene-0.5, maker-scaffold20006-augustus-gene-0.5,
maker-scaffold20060-augustus-gene-0.7, maker-scaffold20276-augustus-gene-0.5, maker-scaffold20913-augustus-gene-0.4, maker-scaffold21359-snap-gene-0.1, maker-scaffold21651-augustus-gene-0.2, maker-scaffold21691-snap-gene-0.7, maker-scaffold22377-snap-gene-0.3, maker-scaffold23046-augustus-gene-0.1, maker-scaffold23229-augustus-gene-0.1, maker-scaffold23541-snap-gene-0.3, maker-scaffold25359-snap-gene-0.4, maker-scaffold25768-augustus-gene-0.4, maker-scaffold25778-snap-gene-0.2, maker-scaffold26165-snap-gene-0.3, maker-scaffold26394-augustus-gene-0.3, maker-scaffold26919-snap-gene-0.3, maker-scaffold26937-snap-gene-0.4, maker-scaffold27389-snap-gene-0.3, maker-scaffold27570-snap-gene-0.4, maker-scaffold29169-augustus-gene-0.2, maker-scaffold29771-snap-gene-0.1, maker-scaffold32328-snap-gene-0.3, maker-scaffold32779-snap-gene-0.3, maker-scaffold33293-augustus-gene-0.3, maker-scaffold34266-snap-gene-0.4,
maker-scaffold35176-snap-gene-0.6, maker-scaffold35374-augustus-gene-0.2, maker-scaffold36615-augustus-gene-0.7, maker-scaffold39972-augustus-gene-0.1, maker-scaffold40384-augustus-gene-0.1, maker-scaffold40448-snap-gene-0.5, snap_masked-scaffold00009-abinit-gene-2.44, snap_masked-scaffold00063-abinit-gene-1.38, snap_masked-scaffold00126-abinit-gene-1.19, snap_masked-scaffold00188-abinit-gene-0.21, snap_masked-scaffold00411-abinit-gene-1.15, snap_masked-scaffold00445-abinit-gene-1.16, snap_masked-scaffold00508-abinit-gene-0.17, snap_masked-scaffold00528-abinit-gene-0.13, snap_masked-scaffold00584-abinit-gene-0.10, snap_masked-scaffold00963-abinit-gene-0.20, snap_masked-scaffold01333-abinit-gene-0.11, snap_masked-scaffold01717-abinit-gene-0.23, snap_masked-scaffold02030-abinit-gene-0.22, snap_masked-scaffold02202-abinit-gene-0.16, snap_masked-scaffold02358-abinit-gene-0.11, snap_masked-scaffold02422-abinit-gene-0.18, snap_masked-scaffold02852-abinit-gene-0.17, snap_masked-scaffold02852-abinit-gene-0.23, snap_masked-scaffold02878-abinit-gene-0.25,
snap_masked-scaffold03270-abinit-gene-0.16, snap_masked-scaffold03432-abinit-gene-0.19, snap_masked-scaffold03694-abinit-gene-0.6, snap_masked-scaffold03714-abinit-gene-0.20, snap_masked-scaffold03811-abinit-gene-0.10, snap_masked-scaffold03815-abinit-gene-0.12, snap_masked-scaffold03841-abinit-gene-0.8, snap_masked-scaffold03892-abinit-gene-0.10, snap_masked-scaffold03968-abinit-gene-0.10, snap_masked-scaffold04128-abinit-gene-0.9, snap_masked-scaffold04530-abinit-gene-0.4, snap_masked-scaffold04606-abinit-gene-0.5, snap_masked-scaffold05026-abinit-gene-0.13, snap_masked-scaffold05328-abinit-gene-0.8, snap_masked-scaffold06044-abinit-gene-0.13, snap_masked-scaffold06299-abinit-gene-0.5, snap_masked-scaffold06424-abinit-gene-0.8, snap_masked-scaffold06753-abinit-gene-0.14, snap_masked-scaffold06838-abinit-gene-0.8, snap_masked-scaffold06866-abinit-gene-0.10, snap_masked-scaffold06916-abinit-gene-0.5, snap_masked-scaffold07879-abinit-gene-0.6, snap_masked-scaffold08496-abinit-gene-0.5, snap_masked-scaffold08739-abinit-gene-0.6, snap_masked-scaffold08855-abinit-gene-0.6,
snap_masked-scaffold10462-abinit-gene-0.2, snap_masked-scaffold10679-abinit-gene-0.5, snap_masked-scaffold10828-abinit-gene-0.7, snap_masked-scaffold11803-abinit-gene-0.5, snap_masked-scaffold11953-abinit-gene-0.1, snap_masked-scaffold12308-abinit-gene-0.3, snap_masked-scaffold12566-abinit-gene-0.3, snap_masked-scaffold13130-abinit-gene-0.3, snap_masked-scaffold14231-abinit-gene-0.0, snap_masked-scaffold14433-abinit-gene-0.8, snap_masked-scaffold14827-abinit-gene-0.3, snap_masked-scaffold14936-abinit-gene-0.1, snap_masked-scaffold17622-abinit-gene-0.1, snap_masked-scaffold17713-abinit-gene-0.2, snap_masked-scaffold24008-abinit-gene-0.2, snap_masked-scaffold24929-abinit-gene-0.1, snap_masked-scaffold29725-abinit-gene-0.1, snap_masked-scaffold31061-abinit-gene-0.2, snap_masked-scaffold31660-abinit-gene-0.1, snap_masked-scaffold32362-abinit-gene-0.5, snap_masked-scaffold33008-abinit-gene-0.1, snap_masked-scaffold33396-abinit-gene-0.1, snap_masked-scaffold35274-abinit-gene-0.1, snap_masked-scaffold36908-abinit-gene-0.1, snap_masked-scaffold41062-abinit-gene-0.1
